Murein Biosynthesis in Streptacidiphilus oryzae TH49
Subsystem of EMBL GEMs Streptacidiphilus oryzae TH49, a genome-scale metabolic model of Streptacidiphilus oryzae TH49. It holds 11 reactions and 6 genes.
The model file names no subsystems; reactions are grouped by the subsystem or pathway that their identifiers have in BiGG, VMH, KEGG or MetaCyc, so a group may be only a fragment of its pathway.

1. Murein D,D-carboxypeptidase (murein5p3p) (periplasm), EC 3.4.16.4
   H2O + Two linked disacharide pentapeptide and tripeptide murein units (uncrosslinked, middle of chain) -> D-Alanine + Two linked disacharide tetrapeptide and tripeptide murein units (uncrosslinked, middle of chain)  (periplasm)
   Genes: WP_037574755.1 or WP_051939970.1 or WP_084704531.1

2. Murein polymerizing transglycosylase
   2 Undecaprenyl-diphospho-N-acetylmuramoyl-(N-acetylglucosamine)-L-ala-D-glu-meso-2,6-diaminopimeloyl-D-ala-D-ala [cytosol] -> 2 H+ [cytosol] + 2 Undecaprenyl diphosphate [cytosol] + Two linked disacharide pentapeptide murein units (uncrosslinked, middle of chain) [periplasm]
   Genes: WP_037574281.1 or WP_051940446.1

3. Murein crosslinking transpeptidase 1A:(A2pm->D-ala) (periplasm)
   Two linked disacharide pentapeptide murein units (uncrosslinked, middle of chain) -> D-Alanine + Two disacharide linked murein units, pentapeptide crosslinked tetrapeptide (A2pm->D-ala) (middle of chain)  (periplasm)
   Genes: WP_037576394.1

4. Murein D,D-carboxypeptidase (murein5px4p) (periplasm), EC 3.4.16.4
   H2O + Two disacharide linked murein units, pentapeptide crosslinked tetrapeptide (A2pm->D-ala) (middle of chain) -> D-Alanine + Two disacharide linked murein units, tetrapeptide corsslinked tetrapeptide (A2pm->D-ala) (middle of chain)  (periplasm)
   Genes: WP_037574755.1 or WP_051939970.1 or WP_084704531.1

5. Murein crosslinking transpeptidase 1B:(A2pm->A2pm) (periplasm)
   Two linked disacharide pentapeptide murein units (uncrosslinked, middle of chain) -> D-Alanyl-D-alanine + Two disacharide linked murein units, pentapeptide corsslinked tripeptide (A2pm->A2pm) (middle of chain)  (periplasm)
   Genes: WP_037576394.1

6. Murein L,D-carboxypeptidase (murein5px3p) (periplasm), EC 3.4.17.13
   H2O + Two disacharide linked murein units, pentapeptide corsslinked tripeptide (A2pm->A2pm) (middle of chain) -> D-Alanyl-D-alanine + Two disacharide linked murein units, tripeptide crosslinked tripeptide (A2pm->A2pm) (middle of chain)  (periplasm)

7. Murein D,D-carboxypeptidase (murein5p5p) (periplasm), EC 3.4.16.4
   H2O + Two linked disacharide pentapeptide murein units (uncrosslinked, middle of chain) -> D-Alanine + Two linked disacharide pentapeptide and tetrapeptide murein units (uncrosslinked, middle of chain)  (periplasm)
   Genes: WP_037574755.1 or WP_051939970.1 or WP_084704531.1

8. Murein D,D-carboxypeptidase (murein5p4p) (periplasm), EC 3.4.16.4
   H2O + Two linked disacharide pentapeptide and tetrapeptide murein units (uncrosslinked, middle of chain) -> D-Alanine + Two linked disacharide tetrapeptide murein units (uncrosslinked, middle of chain)  (periplasm)
   Genes: WP_037574755.1 or WP_051939970.1 or WP_084704531.1

9. Murein polymerizing transglycosylase 2 (three linked units)
   Undecaprenyl-diphospho-N-acetylmuramoyl-(N-acetylglucosamine)-L-ala-D-glu-meso-2,6-diaminopimeloyl-D-ala-D-ala [cytosol] + Two linked disacharide pentapeptide murein units (uncrosslinked, middle of chain) [periplasm] -> H+ [cytosol] + Undecaprenyl diphosphate [cytosol] + Three linked disacharide pentapeptide murein units (uncrosslinked, middle of chain) [periplasm]

10. Murein crosslinking transpeptidase 1A:(A2pm->D-ala) (periplasm)
   Three linked disacharide pentapeptide murein units (uncrosslinked, middle of chain) -> 2 D-Alanine + Three disacharide linked murein units (pentapeptide crosslinked tetrapeptide (A2pm->D-ala) tetrapeptide corsslinked tetrapeptide (A2pm->D-ala)) (middle of chain)  (periplasm)
   Genes: WP_037576394.1

11. Murein D,D-carboxypeptidase (murein5px4px4p) (periplasm), EC 3.4.16.4
   H2O + Three disacharide linked murein units (pentapeptide crosslinked tetrapeptide (A2pm->D-ala) tetrapeptide corsslinked tetrapeptide (A2pm->D-ala)) (middle of chain) -> D-Alanine + Three disacharide linked murein units (tetrapeptide crosslinked tetrapeptide (A2pm->D-ala) & tetrapeptide corsslinked tetrapeptide (A2pm->D-ala)) (middle of chain)  (periplasm)
   Genes: WP_037574755.1 or WP_051939970.1 or WP_084704531.1

Genes: WP_037576394.1, WP_037574755.1, WP_051939970.1, WP_084704531.1, WP_037574281.1, WP_051940446.1